A KEGG organism pathway
Organism: Thunnus thynnus (Atlantic bluefin tuna) (Eukaryotes > Animals > Fishes > other Teleostei)
Derived from the reference map by orthology, which does not show that the pathway is active here.

## Reaction sequence 1
1. L-Glutamate => 4-Aminobutanoate. L-Glutamate <=> 4-Aminobutanoate + CO2 (R00261, EC 4.1.1.15). Catalysed by glutamate decarboxylase: gad2 (137173460), 137192672, gad3 (137193572), gad1b (137193786).
2. 4-Aminobutanoate <=> Succinate semialdehyde. 4-Aminobutanoate + 2-Oxoglutarate <=> Succinate semialdehyde + L-Glutamate (R01648, EC 2.6.1.19). Catalysed by 4-aminobutyrate aminotransferase / (S)-3-amino-2-methylpropionate transaminase: abat (137168487).
3. Succinate semialdehyde => Succinate. Succinate semialdehyde + NAD+ + H2O <=> Succinate + NADH + H+ (R00713, EC 1.2.1.24). Catalysed by succinate-semialdehyde dehydrogenase: aldh5a1 (137190759).

## Further reactions
L-Glutamate <=> Ammonia + 2-Oxoglutarate. L-Glutamate + NAD+ + H2O <=> 2-Oxoglutarate + Ammonia + NADH + H+ (R00243, EC 1.4.1.3). Catalysed by glutamate dehydrogenase (NAD(P)+): glud1b (137171538), 137197538.
L-Glutamate <=> Ammonia + 2-Oxoglutarate. L-Glutamate + NADP+ + H2O <=> 2-Oxoglutarate + Ammonia + NADPH + H+ (R00248, EC 1.4.1.3). Catalysed by glutamate dehydrogenase (NAD(P)+): glud1b, 137197538.
L-Glutamine => Ammonia + L-Glutamate. L-Glutamine + H2O <=> L-Glutamate + Ammonia (R00256, EC 3.5.1.2, 6.3.5.5). Catalysed by glutaminase: 137177377, gls2b (137181223), glsl (137183567), gls2a (137184781), glsb (137192364); carbamoyl-phosphate synthase / aspartate carbamoyltransferase / dihydroorotase: cad (137169408).
Ammonia => Carbamoyl phosphate. 2 ATP + Ammonia + CO2 + H2O <=> 2 ADP + Orthophosphate + Carbamoyl phosphate (R00149, EC 6.3.4.16). Catalysed by carbamoyl-phosphate synthase (ammonia): cps1 (137192536).
L-Glutamine => Carbamoyl phosphate. 2 ATP + L-Glutamine + HCO3- + H2O <=> 2 ADP + Orthophosphate + L-Glutamate + Carbamoyl phosphate (R00575, EC 6.3.5.5). Catalysed by carbamoyl-phosphate synthase / aspartate carbamoyltransferase / dihydroorotase: cad.
2-Oxoglutaramate => 2-Oxoglutarate. 2-Oxoglutaramate + H2O <=> 2-Oxoglutarate + Ammonia (R00269, EC 3.5.1.3). Catalysed by omega-amidase: nit2 (137188208).
L-Glutamine => D-Glucosamine 6-phosphate. L-Glutamine + D-Fructose 6-phosphate <=> L-Glutamate + D-Glucosamine 6-phosphate (R00768, EC 2.6.1.16). Catalysed by glutamine---fructose-6-phosphate transaminase (isomerizing): gfpt2 (137189302), 137194622.
L-Glutamine => 5-Phosphoribosylamine. 5-Phosphoribosylamine + Diphosphate + L-Glutamate <=> L-Glutamine + 5-Phospho-alpha-D-ribose 1-diphosphate + H2O (R01072, EC 2.4.2.14). Catalysed by amidophosphoribosyltransferase: ppat (137188535).
Citrate => beta-Citryl-L-glutamate. ATP + Citrate + L-Glutamate <=> ADP + Orthophosphate + beta-Citryl-L-glutamate (R10677, EC 6.3.1.17). Catalysed by beta-citrylglutamate/N-acetylaspartylglutamate synthase: rimkla (137184314).
L-Alanine <=> Pyruvate. L-Alanine + 2-Oxoglutarate <=> Pyruvate + L-Glutamate (R00258, EC 2.6.1.2). Catalysed by alanine transaminase: si:ch211-217a12.1 (137173680), 137187396, 137188329, gpt (137194352).
L-Alanine => Pyruvate. L-Alanine + Glyoxylate <=> Pyruvate + Glycine (R00369, EC 2.6.1.44). Catalysed by alanine-glyoxylate transaminase / serine-glyoxylate transaminase / serine-pyruvate transaminase: agxta (137188263), agxtb (137193418).
2-Oxosuccinamate => Oxaloacetate. 2-Oxosuccinamate + H2O <=> Oxaloacetate + Ammonia (R00348, EC 3.5.1.3). Catalysed by omega-amidase: nit2.
L-Aspartate <=> Oxaloacetate. L-Aspartate + 2-Oxoglutarate <=> Oxaloacetate + L-Glutamate (R00355, EC 2.6.1.1). Catalysed by aspartate aminotransferase, cytoplasmic: 137180180, got1l1 (137194531), got1 (137197025); aspartate aminotransferase, mitochondrial: 137183451.
L-Aspartate => Oxaloacetate. L-Aspartate + H2O + Oxygen <=> Oxaloacetate + Ammonia + Hydrogen peroxide (R00357, EC 1.4.3.2). Catalysed by L-amino-acid oxidase: 137175200.
D-Aspartate => Oxaloacetate. D-Aspartate + H2O + Oxygen <=> Oxaloacetate + Ammonia + Hydrogen peroxide (R00359, EC 1.4.3.1). Catalysed by D-aspartate oxidase: ddo (137199407).
L-Asparagine => L-Aspartate. L-Asparagine + H2O <=> L-Aspartate + Ammonia (R00485, EC 3.5.1.1). Catalysed by L-asparaginase / beta-aspartyl-peptidase: asrgl1 (137196637), si:dkey-103j14.5 (137196915).
L-Aspartate => N-Acetyl-L-aspartate. Acetyl-CoA + L-Aspartate <=> CoA + N-Acetyl-L-aspartate (R00487, EC 2.3.1.17). Catalysed by aspartate N-acetyltransferase: aspnat (137174689), 137179486.
N-Acetyl-L-aspartate => L-Aspartate. N-Acetyl-L-aspartate + H2O <=> Acetate + L-Aspartate (R00488, EC 3.5.1.15). Catalysed by aspartoacylase: aspa (137195311).
L-Aspartate <=> L-Asparagine. ATP + L-Aspartate + L-Glutamine + H2O <=> AMP + Diphosphate + L-Asparagine + L-Glutamate (R00578, EC 6.3.5.4). Catalysed by asparagine synthase (glutamine-hydrolysing): asns (137198040).
L-Aspartate => N6-(1,2-Dicarboxyethyl)-AMP. GTP + IMP + L-Aspartate <=> GDP + Orthophosphate + N6-(1,2-Dicarboxyethyl)-AMP (R01135, EC 6.3.4.4). Catalysed by adenylosuccinate synthase: adss2l (137195333), adss2 (137197229), adss1 (137200361).
N6-(1,2-Dicarboxyethyl)-AMP => Fumarate. N6-(1,2-Dicarboxyethyl)-AMP <=> Fumarate + AMP (R01083, EC 4.3.2.2). Catalysed by adenylosuccinate lyase: adsl (137168271).
L-Aspartate => N-Carbamoyl-L-aspartate. Carbamoyl phosphate + L-Aspartate <=> Orthophosphate + N-Carbamoyl-L-aspartate (R01397, EC 2.1.3.2). Catalysed by carbamoyl-phosphate synthase / aspartate carbamoyltransferase / dihydroorotase: cad.
L-Aspartate => N-(L-Arginino)succinate. ATP + L-Citrulline + L-Aspartate <=> AMP + Diphosphate + N-(L-Arginino)succinate (R01954, EC 6.3.4.5). Catalysed by argininosuccinate synthase: ass1 (137170363).
N-(L-Arginino)succinate => Fumarate. N-(L-Arginino)succinate <=> Fumarate + L-Arginine (R01086, EC 4.3.2.1). Catalysed by argininosuccinate lyase: asl (137195773).
N-Acetyl-L-aspartate => N-Acetylaspartylglutamate. ATP + N-Acetyl-L-aspartate + L-Glutamate <=> ADP + Orthophosphate + N-Acetylaspartylglutamate (R10678, EC 6.3.2.41). Catalysed by beta-citrylglutamate/N-acetylaspartylglutamate synthase: rimkla.

This pathway is Alanine, aspartate and glutamate metabolism - Thunnus thynnus (Atlantic bluefin tuna).
KEGG pathway tty00250
Class: Metabolism > Amino acid metabolism

## Modules complete in this genome
GABA (gamma-Aminobutyrate) shunt (M00027)
